Pathway: Biosynthesis of various siderophores - Shewanella putrefaciens CN-32
KEGG pathway spc00975
Organism: Shewanella putrefaciens CN-32 (Prokaryotes > Bacteria > other Gammaproteobacteria > Shewanella)
Genes are placed on KEGG's reference pathway by orthology. The organism may not use every step.
Class: Metabolism > Biosynthesis of other secondary metabolites

Reactions:
* ATP + 2 N1-Hydroxy-N1-succinylputrescine <=> AMP + Diphosphate + Pre-putrebactin (R13315, EC 6.3.2.63). Catalysed by putrebactin synthase: Sputcn32_2413.
* Cadaverine + FADH2 + Oxygen <=> N-Hydroxycadaverine + FAD + H2O (R13598, EC 1.14.13.-). Catalysed by putrescine/cadaverine/1,3-diaminopropane N-hydroxylase: Sputcn32_2411.

Other genes on the map:
* Sputcn32_2412: siderophore biosynthesis protein, putative [K28697; EC 2.3.1.-]

Compounds on the reference map, across all species:
L-Glutamate; L-Lysine; L-Serine; L-Ornithine; Putrescine; Citrate; 3,4-Dihydroxybenzoate; Spermidine; L-Aspartate 4-semialdehyde; D-Ornithine; 1,3-Diaminopropane; O-Phospho-L-serine; N6-Hydroxy-L-lysine; Cadaverine; 3-Dehydroshikimate; L-2,4-Diaminobutanoate; L-2,3-Diaminopropanoate; N6-Acetyl-N6-hydroxy-L-lysine; Aerobactin; Deferoxamine; N2-Citryl-N6-acetyl-N6-hydroxy-L-lysine; 3,4-Dihydroxybenzoyl-[aryl-carrier protein]; (3,4-Dihydroxybenzoyl)adenylate; N-Citryl-spermidine; N1-(3,4-Dihydroxybenzoyl)-N8-citryl spermidine; N-[(2S)-2-Amino-2-carboxyethyl]-L-glutamate; N8,N'8-Citryl-bis(spermidine); N1-(3,4-Dihydroxybenzoyl)-N8,N'8-citryl-bis(spermidine); 2-[(L-Alanin-3-ylcarbamoyl)methyl]-2-hydroxybutanedioate; 2-[(2-Aminoethylcarbamoyl)methyl]-2-hydroxybutanedioate; 2-[(L-Alanin-3-ylcarbamoyl)methyl]-3-(2-aminoethylcarbamoyl)-2-hydroxypropanoate; Staphyloferrin B; N5-Citryl-D-ornithine; Staphyloferrin A; Petrobactin; N-Hydroxyputrescine; Pre-putrebactin; Putrebactin; N1-Hydroxy-N1-succinylputrescine; N1-Hydroxy-N1-succinylcadaverine; Bisucaberin B; Bisucaberin; O-Citrylserine; N-Citryl-ethanolamine; Diaminobutyryl-citryl-ethanolamine; alpha-Ketoglutaryl-diaminobutyryl-citryl-ethanolamine; Diaminobutyryl-citryl-ethanolamino-alpha-ketoglutarate; Achromobactin; Vibrioferrin; 4-[[(3S)-4-Amino-3-hydroxybutyl]-hydroxyamino]-4-oxobutanoic acid; Alcaligin; N-Hydroxycadaverine; Desferrioxamine G1; Desferrioxamine E; N4-Hydroxy-1-aminopropane; N4-Acetyl-N4-hydroxy-1-aminopropane; N1-Citryl-N4-acetyl-N4-hydroxy-1-aminopropane; Schizokinen; Rhizobactin 1021; Alanyl-O-citryl-aminoehanol; N-Hydroxy-N-acetylcadaverine; Rhizoferrin; N-Citryputrescine; N-Citrylornithine; Pre-alcaligin

Modules complete in this genome:
* Putrebactin biosynthesis, putrescine => putrebactin (M01055)
